Fe-Mo cofactor biosynthesis in Clostridium neonatale

Class: Cofactor biosynthesis. Proteins placed by automatic annotation (unreviewed entries).

Other members. Genes: CQ394_14780 (A0A2A7MEF8)
